Pathway: Cocaine addiction - Odobenus rosmarus divergens (Pacific walrus)
KEGG pathway oro05030
Organism: Odobenus rosmarus divergens (Pacific walrus) (Eukaryotes > Animals > Mammals > Carnivora)
Genes are placed on KEGG's reference pathway by orthology. The organism may not use every step.
Class: Human Diseases > Substance dependence

Interactions and regulation (reference wiring, genes placed by orthology):
Key: -> activation, -| inhibition, => induced expression, =| repressed expression, --- binding, -+- dissociation, ..> indirect effect, -/- lost interaction, ... state change.
L-Glutamate -> GRM2/GRM3
GRM2/GRM3 -> GNAI3/GNAI2/GNAI1
GNAI3/GNAI2/GNAI1 -| ADCY5
ADCY5 -> 3',5'-Cyclic AMP
3',5'-Cyclic AMP -> PRKACB/PRKACA
Dopamine -> DRD1; DRD2
DRD2 -> GNAI3/GNAI2/GNAI1
DRD1 -> GNAS/105757053 [GNAS]
GNAS/105757053 [GNAS] -> ADCY5
Cocaine (USP) -| SLC6A3
PRKACB/PRKACA -> CREB1 group (CREB1, ATF2, ATF4, CREB3L3, CREB3L4, CREB3, CREB3L2, CREB3L1, CREB5, ATF6B)
CREB1 group => PDYN; BDNF
GPSM1 -| GNAI3/GNAI2/GNAI1
RGS9 -| GNAI3/GNAI2/GNAI1
GRIN1 group (GRIN1, GRIN2A, GRIN2B, GRIN2C, GRIN2D, GRIN3A, GRIN3B) --- DLG4
CDK5R1 --- CDK5
CDK5 -> DLG4; PPP1R1B (phosphorylation)
PPP1R1B -| PRKACB/PRKACA
the complex of JUN + FOSB => GRIA2; NFKB1/RELA; CDK5

Genes:
MAOB (101371621): amine oxidase [flavin-containing] B [K00274; EC 1.4.3.4]
MAOA (101371926): amine oxidase [flavin-containing] A isoform X1 [K00274; EC 1.4.3.4]
TH (101384343): tyrosine 3-monooxygenase [K00501; EC 1.14.16.2]
DDC (101364177): aromatic-L-amino-acid decarboxylase [K01593; EC 4.1.1.28, 4.1.1.105]
CDK5 (101383507): cyclin-dependent-like kinase 5 isoform X1 [K02090; EC 2.7.11.22]
NFKB1 (101371488): nuclear factor NF-kappa-B p105 subunit isoform X1 [K02580]
DRD1 (101368015): D(1A) dopamine receptor [K04144]
DRD2 (101363015): D(2) dopamine receptor isoform X1 [K04145]
PRKACB (101367408): cAMP-dependent protein kinase catalytic subunit beta [K04345; EC 2.7.11.11]
PRKACA (101383001): cAMP-dependent protein kinase catalytic subunit alpha isoform X1 [K04345; EC 2.7.11.11]
BDNF (101372507): brain-derived neurotrophic factor isoform X1 [K04355]
ATF4 (101368122): cyclic AMP-dependent transcription factor ATF-4 [K04374]
JUN (101368207): transcription factor AP-1 isoform X1 [K04448]
ATF2 (101374034): cyclic AMP-dependent transcription factor ATF-2 isoform X1 [K04450]
GRM2 (101376087): metabotropic glutamate receptor 2 isoform X1 [K04605]
GRM3 (101366239): metabotropic glutamate receptor 3 [K04606]
GNAI3 (101367568): guanine nucleotide-binding protein G(k) subunit alpha [K04630]
GNAI2 (101367936): guanine nucleotide-binding protein G(i) subunit alpha-2 isoform X1 [K04630]
GNAI1 (101376186): guanine nucleotide-binding protein G(i) subunit alpha-1 isoform X1 [K04630]
GNAS (101364060): guanine nucleotide-binding protein G(s) subunit alpha isoforms XLas isoform X1 [K04632]
105757053: neuroendocrine secretory protein 55 [K04632]
RELA (101381225): transcription factor p65 [K04735]
SLC6A3 (101362179): sodium-dependent dopamine transporter [K05036]
GRIA2 (101377360): glutamate receptor 2 isoform X1 [K05198]
GRIN1 (101368224): glutamate receptor ionotropic, NMDA 1 isoform X1 [K05208]
GRIN2A (101378928): glutamate receptor ionotropic, NMDA 2A [K05209]
GRIN2B (101365544): glutamate receptor ionotropic, NMDA 2B [K05210]
GRIN2C (101369978): glutamate receptor ionotropic, NMDA 2C [K05211]
GRIN2D (101383267): glutamate receptor ionotropic, NMDA 2D [K05212]
GRIN3A (101368398): glutamate receptor ionotropic, NMDA 3A [K05213]
GRIN3B (101374464): glutamate receptor ionotropic, NMDA 3B [K05214]
CREB1 (101383024): cyclic AMP-responsive element-binding protein 1 isoform X1 [K05870]
ADCY5 (101380824): adenylate cyclase type 5 [K08045; EC 4.6.1.1]
SLC18A1 (101379977): chromaffin granule amine transporter isoform X1 [K08155]
SLC18A2 (101381057): synaptic vesicular amine transporter [K08155]
FOSB (101378925): protein fosB isoform X1 [K09029]
CREB5 (101384862): cyclic AMP-responsive element-binding protein 5 [K09047]
CREB3L3 (101376293): cyclic AMP-responsive element-binding protein 3-like protein 3 isoform X2 [K09048]
CREB3L4 (101381943): cyclic AMP-responsive element-binding protein 3-like protein 4 isoform X1 [K09048]
CREB3 (101383806): cyclic AMP-responsive element-binding protein 3 [K09048]
CREB3L2 (101385675): cyclic AMP-responsive element-binding protein 3-like protein 2 [K09048]
CREB3L1 (101385783): cyclic AMP-responsive element-binding protein 3-like protein 1 [K09048]
ATF6B (101381436): cyclic AMP-dependent transcription factor ATF-6 beta isoform X2 [K09049]
CDK5R1 (101372569): cyclin-dependent kinase 5 activator 1 [K11716]
DLG4 (101375926): disks large homolog 4 isoform X2 [K11828]
RGS9 (101386804): regulator of G-protein signaling 9 isoform X1 [K13765]
PPP1R1B (101366549): protein phosphatase 1 regulatory subunit 1B [K15494]
GPSM1 (101382753): G-protein signaling modulator 1 [K15839]
PDYN (101376611): proenkephalin B (prodynorphin) [K15840]
